MapMan bin: Lipid metabolism > fatty acid biosynthesis > endoplasmic reticulum-localized fatty acid elongase (FAE) system > very long chain fatty acid elongation > catalytic protein (CER2)
Species: Triticum turgidum
Database: MapMan bin assignment (PLAZA 5.0)
Identifier: 5.1.6.2.1
Parent bin: Lipid metabolism > fatty acid biosynthesis > endoplasmic reticulum-localized fatty acid elongase (FAE) system > very long chain fatty acid elongation

Genes assigned to this bin (4):
TRITD2Av1G248310, TRITD2Bv1G210530, TRITD4Av1G203230, TRITD4Bv1G002140
